Carbohydrate-active enzymes of one genome, by CAZy family (locus or protein name [GenBank protein]).
Glycoside Hydrolases (GH) in 50 proteins; GlycosylTransferases (GT) in 44 proteins; Polysaccharide Lyases (PL) in 7 proteins; Carbohydrate Esterases (CE) in 11 proteins; Carbohydrate-Binding Modules (CBM) in 26 proteins

GH1 (4): EQI87_01980 [QAR91360.1]; EQI87_20575 [QAR94776.1]; EQI87_21010 [QAR94861.1]; EQI87_03230 [QAR91581.1]
GH3 (1): EQI87_01065 [QAR91196.1]
GH4 (4): EQI87_15750 [QAR93894.1]; EQI87_20235 [QAR94710.1]; EQI87_04340 [QAR91779.1]; EQI87_04845 [QAR91875.1]
GH5+CBM3 (1): EQI87_10175 [QAR92862.1]
GH11 (1): EQI87_10610 [QAR92940.1]
GH13 (4): EQI87_18085 [QAR94309.1]; EQI87_16400 [QAR93993.1]; EQI87_04660 (TreC) [QAR91839.1]; EQI87_01665 [QAR91303.1]
GH13+CBM26 (1): EQI87_01770 [QAR91322.1]
GH16 (1): EQI87_20480 [QAR94758.1]
GH18 (2): EQI87_17825 [QAR94260.1]; EQI87_07915 [QAR92433.1]
GH23 (2): EQI87_06705 [QAR95008.1]; EQI87_10740 [QAR92960.1]
GH26 (2): EQI87_03250 [QAR91585.1]; EQI87_13645 [QAR93503.1]
GH30 (1): EQI87_10185 [QAR92864.1]
GH32 (2): EQI87_19935 [QAR94654.1]; EQI87_18030 [QAR94299.1]
GH32+CBM66 (1): EQI87_13980 [QAR93560.1]
GH42 (2): EQI87_04315 [QAR91774.1]; EQI87_17870 [QAR94269.1]
GH43 (2): EQI87_20610 [QAR94783.1]; EQI87_15000 [QAR93751.1]
GH43+CBM6 (1): EQI87_10190 [QAR92865.1]
GH43+CBM91 (1): EQI87_09865 [QAR92808.1]
GH46 (1): EQI87_13900 [QAR93544.1]
GH51 (2): EQI87_14840 [QAR93720.1]; EQI87_14955 [QAR93742.1]
GH53 (1): EQI87_17865 [QAR94268.1]
GH65 (1): EQI87_18090 [QAR95103.1]
GH68 (1): EQI87_18025 [QAR94298.1]
GH73 (2): EQI87_18730 [QAR94427.1]; EQI87_16295 [QAR93975.1]
GH105 (2): EQI87_15665 [QAR93879.1]; EQI87_04275 [QAR91766.1]
GH126 (1): EQI87_02430 [QAR91444.1]
GH171 (1): EQI87_01060 [QAR91195.1]
GT1 (3): EQI87_07060 [QAR92271.1]; EQI87_10900 [QAR92991.1]; EQI87_03170 [QAR91569.1]
GT2 (14): EQI87_18670 [QAR94418.1]; EQI87_02445 [QAR91446.1]; EQI87_18665 [QAR94417.1]; EQI87_07695 [QAR92391.1]; EQI87_05055 [QAR91916.1]; EQI87_18590 [QAR94404.1]; EQI87_11105 [QAR93030.1]; EQI87_17965 [QAR94288.1]; EQI87_07435 [QAR92343.1]; EQI87_19880 [QAR94643.1]; EQI87_17940 [QAR94283.1]; EQI87_19920 [QAR94651.1]; EQI87_17950 [QAR94285.1]; EQI87_04430 [QAR91797.1]
GT4 (9): EQI87_12855 [QAR93352.1]; EQI87_16055 [QAR93953.1]; EQI87_16070 [QAR93956.1]; EQI87_18610 [QAR94408.1]; EQI87_17960 [QAR94287.1]; EQI87_11555 (BshA) [QAR93115.1]; EQI87_18705 [QAR94422.1]; EQI87_18585 [QAR95107.1]; EQI87_17970 [QAR94289.1]
GT5 (1): EQI87_16090 (GlgA) [QAR93960.1]
GT8 (1): EQI87_20140 [QAR94692.1]
GT26 (1): EQI87_18715 [QAR94424.1]
GT28 (3): EQI87_11255 [QAR93060.1]; EQI87_07675 [QAR92387.1]; EQI87_08650 (MurG) [QAR92576.1]
GT35 (1): EQI87_16085 [QAR93959.1]
GT51 (4): EQI87_16515 [QAR94015.1]; EQI87_19670 [QAR94604.1]; EQI87_05945 [QAR92063.1]; EQI87_11485 [QAR93102.1]
GT119 (3): EQI87_19975 [QAR94662.1]; EQI87_08645 (SpovE) [QAR92575.1]; EQI87_08460 [QAR92539.1]
GT122 (1): EQI87_17955 [QAR94286.1]
GTnc (3): EQI87_04435 [QAR91798.1]; EQI87_04425 [QAR91796.1]; EQI87_19850 [QAR94637.1]
PL1 (2): EQI87_04545 [QAR91819.1]; EQI87_10500 [QAR92922.1]
PL3 (1): EQI87_18285 [QAR94345.1]
PL9 (1): EQI87_19105 [QAR94500.1]
PL11 (2): EQI87_04305 [QAR91772.1]; EQI87_04300 [QAR91771.1]
PL26 (1): EQI87_04320 [QAR91775.1]
CE4 (5): EQI87_04740 (PdaA) [QAR91855.1]; EQI87_07000 [QAR92259.1]; EQI87_09395 [QAR92722.1]; EQI87_00940 (PdaB) [QAR91188.1]; EQI87_05705 [QAR92019.1]
CE7 (1): EQI87_01840 [QAR91335.1]
CE9 (1): EQI87_18315 (NagA) [QAR94351.1]
CE12 (3): EQI87_20505 [QAR94763.1]; EQI87_04310 [QAR91773.1]; EQI87_04285 [QAR91768.1]
CE14 (1): EQI87_11560 (Bshb1) [QAR93116.1]
CBM34+GH13 (1): EQI87_18115 [QAR94314.1]
CBM48+GH13 (1): EQI87_16105 (GlgB) [QAR93963.1]
CBM50 (10): EQI87_07390 [QAR92335.1]; EQI87_13425 [QAR93461.1]; EQI87_14630 [QAR93679.1]; EQI87_07910 [QAR92432.1]; EQI87_07185 [QAR92296.1]; EQI87_07905 [QAR92431.1]; EQI87_08055 [QAR95023.1]; EQI87_07325 [QAR92323.1]; EQI87_11835 [QAR93169.1]; EQI87_14485 [QAR93651.1]
CBM50+CBM50 (1): EQI87_10780 [QAR92968.1]
CBM50+CBM50+CBM50 (1): EQI87_05590 [QAR91997.1]
CBM50+CBM50+CBM50+CBM50 (1): EQI87_10895 [QAR92990.1]
CBM50+CBM50+CBM50+CBM50+CBM50 (1): EQI87_05565 [QAR91992.1]
CBM50+CBM50+GH18 (2): EQI87_03165 [QAR91568.1]; EQI87_00110 [QAR91048.1]
CBM63 (1): EQI87_10490 [QAR92920.1]
CBM68+CBM48+GH13 (1): EQI87_15575 (PulA) [QAR93862.1]

The entry described above is Bacillus subtilis SRCM103971.